UDP-alpha-D-xylose biosynthesis in Austrofundulus limnaeus

Class: Nucleotide-sugar biosynthesis. Proteins placed by automatic annotation (unreviewed entries).

Sub-pathway: UDP-alpha-D-xylose from UDP-alpha-D-glucuronate
Step 1 of 1: UDP-glucuronate decarboxylase (EC 4.1.1.35). Genes: uxs1 (A0A2I4BH89)
  UDP-alpha-D-glucuronate + H(+) = UDP-alpha-D-xylose + CO2 [RHEA:23916]
